One subsystem of EMBL GEMs Lysinimicrobium mangrovi NBRC 105856, a genome-scale metabolic model of Lysinimicrobium mangrovi NBRC 105856: 32 reactions and 4 genes.
The model file names no subsystems; reactions are grouped by the subsystem or pathway that their identifiers have in BiGG, VMH, KEGG or MetaCyc, so a group may be only a fragment of its pathway.

reaction | equation | compartment | EC | gene rule | PMID
3-cis-2-trans-enoyl-CoA isomerase | Tetradecenoyl-CoA (n-C14:1CoA) ⇌ Trans-Tetradec-2-enoyl-CoA | cytosol | 5.3.3.8 | WP_081953419.1 | -
3-cis-2-trans-enoyl-CoA isomerase | Hexadecenoyl-CoA (n-C16:1CoA) ⇌ Trans-Hexadec-2-enoyl-CoA | cytosol | 5.3.3.8 | WP_081953419.1 | -
3-cis-2-trans-enoyl-CoA isomerase | Octadecenoyl-CoA (n-C18:1CoA) ⇌ Trans-Octadec-2-enoyl-CoA | cytosol | 5.3.3.8 | WP_081953419.1 | -
3-hydroxyacyl-CoA dehydratase (3-hydroxybutanoyl-CoA) | (S)-3-Hydroxybutanoyl-CoA ⇌ Crotonoyl-CoA + H2O | cytosol | 4.2.1.55 | - | -
3-hydroxyacyl-CoA dehydrogenase (acetoacetyl-CoA) | (S)-3-Hydroxybutanoyl-CoA + NAD+ → Acetoacetyl-CoA + H+ + NADH | cytosol | 1.1.1.35 | WP_081953419.1 | -
Acetyl-CoA C-acetyltransferase | 2 Acetyl-CoA ⇌ Acetoacetyl-CoA + CoA | cytosol | 2.3.1.9 | WP_042212218.1 | -
3-ketoacyl-CoA thiolase | Acetoacetyl-CoA + CoA → 2 Acetyl-CoA | cytosol | 2.3.1.9 | WP_042212218.1 | -
Acetyl-CoA C-acyltransferase (butanoyl-CoA) (r) | Acetyl-CoA + Butanoyl-CoA ⇌ 3-Oxohexanoyl-CoA + CoA | cytosol | 2.3.1.9 | WP_042212218.1 | -
3-hydroxyacyl-CoA dehydrogenase (3-oxohexanoyl-CoA) | 3-Oxohexanoyl-CoA + H+ + NADH ⇌ (S)-3-Hydroxyhexanoyl-CoA + NAD+ | cytosol | 1.1.1.35 | - | -
3-hydroxyacyl-CoA dehydrogenase (3-oxohexanoyl-CoA) | (S)-3-Hydroxyhexanoyl-CoA + NAD+ → 3-Oxohexanoyl-CoA + H+ + NADH | cytosol | 1.1.1.35 | WP_081953419.1 | -
Acetyl-CoA C-acyltransferase (hexanoyl-CoA) (r) | Acetyl-CoA + Hexanoyl-CoA (n-C6:0CoA) ⇌ 3-Oxooctanoyl-CoA + CoA | cytosol | 2.3.1.9 | WP_042212218.1 | -
Acetyl-CoA C-acyltransferase (octanoyl-CoA) (r) | Acetyl-CoA + Octanoyl-CoA (n-C8:0CoA) ⇌ 3-Oxodecanoyl-CoA + CoA | cytosol | 2.3.1.9 | WP_042212218.1 | -
3-hydroxyacyl-CoA dehydrogenase (3-oxodecanoyl-CoA) | 3-Oxodecanoyl-CoA + H+ + NADH ⇌ (S)-3-Hydroxydecanoyl-CoA + NAD+ | cytosol | 1.1.1.35 | - | -
3-hydroxyacyl-CoA dehydrogenase (3-oxodecanoyl-CoA) | (S)-3-Hydroxydecanoyl-CoA + NAD+ → 3-Oxodecanoyl-CoA + H+ + NADH | cytosol | 1.1.1.35 | WP_081953419.1 | -
Acetyl-CoA C-acyltransferase (dodecanoyl-CoA) (r) | Acetyl-CoA + Dodecanoyl-CoA (n-C12:0CoA) ⇌ 3-Oxotetradecanoyl-CoA + CoA | cytosol | 2.3.1.9 | WP_042212218.1 | -
3-hydroxyacyl-CoA dehydrogenase (3-oxotetradecanoyl-CoA) | 3-Oxotetradecanoyl-CoA + H+ + NADH ⇌ (S)-3-Hydroxytetradecanoyl-CoA + NAD+ | cytosol | 1.1.1.35 | - | -
3-hydroxyacyl-CoA dehydrogenase (3-oxotetradecanoyl-CoA) | (S)-3-Hydroxytetradecanoyl-CoA + NAD+ → 3-Oxotetradecanoyl-CoA + H+ + NADH | cytosol | 1.1.1.35 | WP_081953419.1 | -
Acetyl-CoA C-acyltransferase (tetradecanoyl-CoA) (r) | Acetyl-CoA + Tetradecanoyl-CoA (n-C14:0CoA) ⇌ 3-Oxohexadecanoyl-CoA + CoA | cytosol | 2.3.1.9 | WP_042212218.1 | -
3-hydroxyacyl-CoA dehydrogenase (3-oxohexadecanoyl-CoA) | 3-Oxohexadecanoyl-CoA + H+ + NADH ⇌ (S)-3-Hydroxyhexadecanoyl-CoA + NAD+ | cytosol | 1.1.1.35 | - | -
3-hydroxyacyl-CoA dehydrogenase (3-oxohexadecanoyl-CoA) | (S)-3-Hydroxyhexadecanoyl-CoA + NAD+ → 3-Oxohexadecanoyl-CoA + H+ + NADH | cytosol | 1.1.1.35 | WP_081953419.1 | -
Acetyl-CoA acyltransferase (hexadecanoyl-CoA), (r) | 3-Oxooctadecanoyl-CoA + CoA ⇌ Acetyl-CoA + Palmitoyl-CoA (n-C16:0CoA) | cytosol | - | WP_042212218.1 | -
Acetyl-CoA carboxylase | Acetyl-CoA + ATP + Bicarbonate → ADP + H+ + Malonyl-CoA + Phosphate | cytosol | 6.4.1.2 | - | -
Malonyl-CoA-ACP transacylase | Acyl carrier protein + Malonyl-CoA ⇌ CoA + Malonyl-[acyl-carrier protein] | cytosol | 2.3.1.86 | WP_042212701.1 | -
Beta-ketoacyl-ACP synthase | Acetyl-ACP + H+ + Malonyl-[acyl-carrier protein] → Acyl carrier protein + Acetoacetyl-ACP + CO2 | cytosol | 2.3.1.86 | WP_042212707.1 | -
Acetyl-CoA ACP transacylase | Acyl carrier protein + Acetyl-CoA ⇌ Acetyl-ACP + CoA | cytosol | 2.3.1.86 | WP_042212707.1 | -
Beta-ketoacyl-ACP synthase (2) | Acetyl-CoA + H+ + Malonyl-[acyl-carrier protein] → Acetoacetyl-ACP + CO2 + CoA | cytosol | 2.3.1.180 | WP_042212707.1 | -
Malonyl-ACP decarboxylase | H+ + Malonyl-[acyl-carrier protein] → Acetyl-ACP + CO2 | cytosol | 4.1.1.87 | WP_042212707.1 | -
Acetyl-CoA C-acyltransferase (decanoyl-CoA) (r) | 3-Oxododecanoyl-CoA + CoA → Acetyl-CoA + Decanoyl-CoA (n-C10:0CoA) | cytosol | 2.3.1.9 | WP_042212218.1 | -
3-hydroxyacyl-CoA dehydrogenase (3-oxododecanoyl-CoA) | 3-Oxododecanoyl-CoA + H+ + NADH ⇌ (S)-3-Hydroxydodecanoyl-CoA + NAD+ | cytosol | 1.1.1.35 | - | -
3-hydroxyacyl-CoA dehydrogenase (3-oxododecanoyl-CoA) | (S)-3-Hydroxydodecanoyl-CoA + NAD+ → 3-Oxododecanoyl-CoA + H+ + NADH | cytosol | 1.1.1.35 | WP_081953419.1 | -
3-hydroxyacyl-CoA dehydrogenase (3-oxooctadecanoyl-CoA), peroxisomal | 3-Oxooctadecanoyl-CoA + H+ + NADH ⇌ (S)-3-Hydroxyoctadecanoyl-CoA + NAD+ | cytosol | 1.1.1.35 | - | -
3-hydroxyacyl-CoA dehydrogenase (3-oxooctadecanoyl-CoA) | (S)-3-Hydroxyoctadecanoyl-CoA + NAD+ → 3-Oxooctadecanoyl-CoA + H+ + NADH | cytosol | 1.1.1.35 | WP_081953419.1 | -

Subsystem: Membrane Lipid Metabolism